A KEGG organism pathway
Organism: Akkermansia biwaensis (Prokaryotes > Bacteria > Verrucomicrobiota > Akkermansia)
Genes are placed on KEGG's reference pathway by orthology. The organism may not use every step.

Reaction sequence 1
1) Sedoheptulose 7-phosphate <=> D-glycero-beta-D-manno-Heptose 7-phosphate (R05645, EC 5.3.1.28). Catalysed by D-sedoheptulose 7-phosphate isomerase: gmhA (Abiwalacus_14380).
2) D-glycero-beta-D-manno-Heptose 7-phosphate => D-glycero-beta-D-manno-Heptose 1,7-bisphosphate. ATP + D-glycero-beta-D-manno-Heptose 7-phosphate <=> ADP + D-glycero-beta-D-manno-Heptose 1,7-bisphosphate (R05646, EC 2.7.1.167). Catalysed by D-beta-D-heptose 7-phosphate kinase / D-beta-D-heptose 1-phosphate adenosyltransferase: hldE (Abiwalacus_14370).
3) D-glycero-beta-D-manno-Heptose 1,7-bisphosphate => D-glycero-beta-D-manno-Heptose 1-phosphate. D-glycero-beta-D-manno-Heptose 1,7-bisphosphate + H2O <=> D-glycero-beta-D-manno-Heptose 1-phosphate + Orthophosphate (R05647, EC 3.1.3.82). Catalysed by D-glycero-D-manno-heptose 1,7-bisphosphate phosphatase: wcbN (Abiwalacus_14390).
4) D-glycero-beta-D-manno-Heptose 1-phosphate => ADP-D-glycero-beta-D-manno-heptose. ATP + D-glycero-beta-D-manno-Heptose 1-phosphate <=> Diphosphate + ADP-D-glycero-beta-D-manno-heptose (R05644, EC 2.7.7.70). Catalysed by D-beta-D-heptose 7-phosphate kinase / D-beta-D-heptose 1-phosphate adenosyltransferase: hldE.
5) ADP-D-glycero-beta-D-manno-heptose <=> ADP-L-glycero-beta-D-manno-heptose (R05176, EC 5.1.3.20). Catalysed by ADP-L-glycero-D-manno-heptose 6-epimerase: hldD (Abiwalacus_10460).

Reaction sequence 2
1) GDP-mannose => GDP-4-dehydro-6-deoxy-D-mannose. GDP-mannose <=> GDP-4-dehydro-6-deoxy-D-mannose + H2O (R00888, EC 4.2.1.47). Catalysed by GDPmannose 4,6-dehydratase: gmd (Abiwalacus_12850).
2) GDP-4-dehydro-6-deoxy-D-mannose => GDP-L-fucose. GDP-L-fucose + NADP+ <=> GDP-4-dehydro-6-deoxy-D-mannose + NADPH + H+ (R05692, EC 1.1.1.271). Catalysed by GDP-L-fucose synthase: fcl (Abiwalacus_12840).

Reaction sequence 3 (genes listed for only part of it)
1) D-Ribulose 5-phosphate <=> D-Arabinose 5-phosphate. D-Arabinose 5-phosphate <=> D-Ribulose 5-phosphate (R01530, EC 5.3.1.13). Catalysed by arabinose-5-phosphate isomerase: kdsD (Abiwalacus_13210).
2) D-Arabinose 5-phosphate => 3-Deoxy-D-manno-octulosonate 8-phosphate. 3-Deoxy-D-manno-octulosonate 8-phosphate + Orthophosphate <=> Phosphoenolpyruvate + D-Arabinose 5-phosphate + H2O (R03254, EC 2.5.1.55). Catalysed by 2-dehydro-3-deoxyphosphooctonate aldolase (KDO 8-P synthase): kdsA (Abiwalacus_07870).
3) 3-Deoxy-D-manno-octulosonate 8-phosphate => 3-Deoxy-D-manno-octulosonate. Reaction R03350. No gene is listed for this step.
4) 3-Deoxy-D-manno-octulosonate => CMP-3-deoxy-D-manno-octulosonate. CTP + 3-Deoxy-D-manno-octulosonate <=> Diphosphate + CMP-3-deoxy-D-manno-octulosonate (R03351, EC 2.7.7.38). Catalysed by 3-deoxy-manno-octulosonate cytidylyltransferase (CMP-KDO synthetase): kdsB (Abiwalacus_17420).

Reaction sequence 4 (genes listed for only part of it)
1) D-Glucose 1-phosphate => dTDP-glucose. dTTP + D-Glucose 1-phosphate <=> Diphosphate + dTDP-glucose (R02328, EC 2.7.7.24). Catalysed by glucose-1-phosphate thymidylyltransferase: Abiwalacus_16970.
2) dTDP-glucose => dTDP-4-oxo-6-deoxy-D-glucose. dTDP-glucose <=> dTDP-4-oxo-6-deoxy-D-glucose + H2O (R06513, EC 4.2.1.46). Catalysed by dTDP-glucose 4,6-dehydratase: rffG (Abiwalacus_16960).
3) dTDP-4-oxo-6-deoxy-D-glucose => dTDP-4-dehydro-beta-L-rhamnose. Reaction R06514. No gene is listed for this step.
4) dTDP-4-dehydro-beta-L-rhamnose => dTDP-L-rhamnose. dTDP-L-rhamnose + NADP+ <=> dTDP-4-dehydro-beta-L-rhamnose + NADPH + H+ (R02777, EC 1.1.1.133). Catalysed by dTDP-4-dehydrorhamnose reductase: rfbD_2 (Abiwalacus_23010).

Reaction sequence 5 (genes listed for only part of it)
1) Sedoheptulose 7-phosphate <=> D-glycero-alpha-D-manno-Heptose 7-phosphate (R09769, EC 5.3.1.28). Catalysed by D-sedoheptulose 7-phosphate isomerase: gmhA.
2) D-glycero-alpha-D-manno-Heptose 7-phosphate => D-glycero-alpha-D-manno-Heptose 1,7-bisphosphate. Reaction R09770. No gene is listed for this step.
3) D-glycero-alpha-D-manno-Heptose 1,7-bisphosphate => D-glycero-alpha-D-manno-Heptose 1-phosphate. D-glycero-alpha-D-manno-Heptose 1,7-bisphosphate + H2O <=> D-glycero-alpha-D-manno-Heptose 1-phosphate + Orthophosphate (R09771, EC 3.1.3.83). Catalysed by D-glycero-D-manno-heptose 1,7-bisphosphate phosphatase: wcbN.
4) D-glycero-alpha-D-manno-Heptose 1-phosphate => GDP-D-glycero-alpha-D-manno-heptose. Reaction R09772. No gene is listed for this step.

Further reactions
- UDP-glucose => UDP-glucuronate. UDP-glucose + H2O + 2 NAD+ <=> UDP-glucuronate + 2 NADH + 2 H+ (R00286, EC 1.1.1.22). Catalysed by UDPglucose 6-dehydrogenase: nsd (Abiwalacus_03440).
- dTDP-4-oxo-6-deoxy-D-glucose => dTDP-4-amino-4,6-dideoxy-D-galactose. dTDP-4-amino-4,6-dideoxy-D-galactose + 2-Oxoglutarate <=> dTDP-4-oxo-6-deoxy-D-glucose + L-Glutamate (R04438, EC 2.6.1.59). Catalysed by dTDP-4-amino-4,6-dideoxygalactose transaminase: wecE (Abiwalacus_13480).
- D-Mannose 1-phosphate <=> GDP-mannose. GTP + D-Mannose 1-phosphate <=> Diphosphate + GDP-mannose (R00885, EC 2.7.7.13). Catalysed by mannose-1-phosphate guanylyltransferase: Abiwalacus_22730; mannose-1-phosphate guanylyltransferase: manC (Abiwalacus_16030).
- N-Acetylneuraminate => N-Acetyl-D-mannosamine. N-Acetylneuraminate <=> N-Acetyl-D-mannosamine + Pyruvate (R01811, EC 4.1.3.3). Catalysed by N-acetylneuraminate lyase: nanA (Abiwalacus_24360).
- D-Glucose 1-phosphate <=> UDP-glucose. UTP + D-Glucose 1-phosphate <=> Diphosphate + UDP-glucose (R00289, EC 2.7.7.9). Catalysed by UTP--glucose-1-phosphate uridylyltransferase: Abiwalacus_24980.

Compounds on the reference map, across all species
UDP-glucose; UDP-N-acetyl-alpha-D-glucosamine; UDP-alpha-D-galactose; D-Fructose 6-phosphate; GDP-mannose; D-Glucose 1-phosphate; CMP-N-acetylneuraminate; UDP-glucuronate; UDP-N-acetyl-D-galactosamine; N-Acetylneuraminate; D-Mannose 6-phosphate; GDP-L-fucose; CDP-glucose; UDP-D-galacturonate; D-Mannose 1-phosphate; N-Acetyl-D-mannosamine; dTDP-4-dehydro-beta-L-rhamnose; dTDP-glucose; UDP-N-acetyl-D-mannosamine; CDP-4-dehydro-6-deoxy-D-glucose; GDP-4-dehydro-6-deoxy-D-mannose; CDP-abequose; UDP-L-iduronate; GDP-6-deoxy-D-talose; GDP-6-deoxy-D-mannose; dTDP-6-deoxy-beta-L-talose; dTDP-L-rhamnose; CDP-3,6-dideoxy-D-glucose; CDP-3,6-dideoxy-D-mannose; UDP-alpha-D-galactofuranose; dTDP-4-amino-4,6-dideoxy-D-glucose; CDP-4-dehydro-3,6-dideoxy-D-glucose; dTDP-4-amino-4,6-dideoxy-D-galactose; N-Acetyl-alpha-D-glucosamine 1-phosphate; UDP-N-acetyl-2-amino-2-deoxy-D-glucuronate; UDP-2-acetamido-4-dehydro-2,6-dideoxyglucose; UDP-2-acetamido-4-amino-2,4,6-trideoxy-alpha-D-glucose; dTDP-4-acetamido-4,6-dideoxy-D-glucose; UDP-N-acetyl-D-mannosaminouronate; dTDP-D-fucose; dTDP-4-oxo-6-deoxy-D-glucose; dTDP-3-oxo-6-deoxy-D-glucose; dTDP-3-amino-3,6-dideoxy-D-glucose; UDP-N-acetyl-D-galactosaminuronic acid; CDP-4-dehydro-3,6-dideoxy-D-glucose epimer; CDP-ascarylose; UDP-2,3-diacetamido-2,3-dideoxy-alpha-D-glucuronate; UDP-2,3-diacetamido-2,3-dideoxy-alpha-D-mannuronate; UDP-2-acetamido-2,6-dideoxy-beta-L-arabino-hexos-4-ulose; dTDP-3-amino-3,6-dideoxy-alpha-D-galactopyranose; dTDP-3-dehydro-6-deoxy-alpha-D-galactopyranose; UDP-4-amino-4,6-dideoxy-N-acetyl-beta-L-altrosamine; UDP-2,4-bis(acetamido)-2,4,6-trideoxy-beta-L-altropyranose; 2,4-Bis(acetamido)-2,4,6-trideoxy-beta-L-altropyranose; Pseudaminic acid; CMP-pseudaminic acid; dTDP-3-acetamido-3,6-dideoxy-alpha-D-galactopyranose; UDP-2-acetamido-3-amino-2,3-dideoxy-alpha-D-glucuronate; UDP-2-acetamido-2-deoxy-alpha-D-ribo-hex-3-uluronate; dTDP-4-acetamido-4,6-dideoxy-alpha-D-galactose; GDP-4-dehydro-3,6-dideoxy-alpha-D-mannose; GDP-beta-L-colitose; GDP-4-amino-4,6-dideoxy-alpha-D-mannose; GDP-4-acetamido-4,6-dideoxy-alpha-D-mannose; dTDP-alpha-D-fucofuranose; UDP-2-acetamido-2,6-dideoxy-beta-L-talose; UDP-2-acetamido-2,6-dideoxy-beta-L-lyxo-4-hexulose; UDP-N-acetyl-beta-L-fucosamine; UDP-2-acetamido-2-deoxy-alpha-D-galacturonamide; UDP-2,3-dideoxy-2-acetamido-3-acetamidino-alpha-D-mannuronic acid; UDP-2-acetamido-4-(D-alanylamino)-2,4,6-trideoxy-alpha-D-glucopyranose; UDP-2-acetamido-4-(D-alanylamino)-2,4,6-trideoxy-alpha-D-mannopyranose; 2-Acetamido-4-(D-alanylamino)-2,4,6-trideoxy-D-mannopyranose; 5-N-Acetyl-7-N-(D-alanyl)-legionaminic acid; CMP-5-N-acetyl-7-N-(D-alanyl)-legionaminic acid; UDP-2,4-diacetamido-2,4,6-trideoxy-beta-L-idose; UDP-2,4-diacetamido-2,4,6-trideoxy-beta-L-gulose; 2,4-Diacetamido-2,4,6-trideoxy-beta-L-gulose; 5,7-Diacetamido-3,5,7,9-tetradeoxy-L-glycero-D-galacto-non-2-ulosonic acid; CMP-5,7-diacetamido-3,5,7,9-tetradeoxy-L-glycero-D-galacto-non-2-ulosonic acid; dTDP-3-acetamido-3,6-dideoxy-alpha-D-glucose; UDP-2-acetamido-2,6-dideoxy-beta-L-mannose; UDP-2-acetamido-2,6-dideoxy-beta-L-glucose; UDP-2-acetamido-2,6-dideoxy-alpha-D-galactose; UDP-2-acetamido-2,6-dideoxy-alpha-D-glucose; UDP-2,6-dideoxy-2-acetamidino-beta-L-galactose; UDP-4-amino-4,6-dideoxy-N-acetyl-beta-L-idosamine; GDP-N-formyl-alpha-D-perosamine; UDP-2-acetamido-4-amino-2,4,6-trideoxy-D-galactose; UDP-2-acetamido-2-deoxy-L-altruronic acid

This pathway is O-Antigen nucleotide sugar biosynthesis - Akkermansia biwaensis.
KEGG pathway abiw00541
Class: Metabolism > Glycan biosynthesis and metabolism

The O-antigen is a repetitive glycan polymer with a repeat unit of two to six sugar residues, and comprises the outermost and immunogenic domain of the lipopolysaccharide (map00540). Most of the sugar residues are derived from nucleotide sugars and the genes for their biosynthesis seem to be well conserved among Gram-negative bacterial species. They include UDP-sugars synthesized from Glc-1P via UDP-Glc or from GlcNAc-1P via UDP-GlcNAc, GDP-sugars synthesized from Fru-6P via GDP-Man, and dTDP-sugars and CDP-sugars synthesized from Glc-1P via dTDP-Glc and CDP-Glc, respectively. CMP-sugars are also synthesized from UDP-GlcNAc. The O-antigen nucleotide sugar biosynthesis genes often form gene clusters with glycosyltransferase genes and other processing genes such as for translocation and polymerization.

Modules complete in this genome
- ADP-LDmanHep biosynthesis, sedoheptulose-7P => ADP-LDmanHep (M00064)
- GDP-L-Fuc biosynthesis, GDP-Man => GDP-L-Fuc (M01016)

Related pathways
- Amino sugar and nucleotide sugar metabolism
